AGORA2 Bifidobacterium bifidum ERR1022335: Histidine metabolism
Organism: Bifidobacterium bifidum ERR1022335
11 reactions and 11 genes.

- ATP + 5-Phospho-alpha-D-ribose 1-diphosphate -> Diphosphate + 1-(5-Phosphoribosyl)-ATP in the cytosol. ATP phosphoribosyltransferase (EC 2.4.2.17), encoded by ERR1022335.contigs.RAST.CDS.115.
- H2O + 1-(5-Phosphoribosyl)-ATP -> H+ + Diphosphate + 1-(5-Phosphoribosyl)-AMP in the cytosol. phosphoribosyl-ATP pyrophosphatase (EC 3.6.1.31), encoded by ERR1022335.contigs.RAST.CDS.775 and ERR1022335.contigs.RAST.CDS.116.
- H2O + 1-(5-Phosphoribosyl)-AMP -> 1-(5-Phosphoribosyl)-5-[(5-phosphoribosylamino)methylideneamino]imidazole-4-carboxamide in the cytosol. phosphoribosyl-AMP cyclohydrolase (EC 3.5.4.19), encoded by ERR1022335.contigs.RAST.CDS.775 and ERR1022335.contigs.RAST.CDS.116.
- 1-(5-Phosphoribosyl)-5-[(5-phosphoribosylamino)methylideneamino]imidazole-4-carboxamide <-> 5-[(5-phospho-1-deoxyribulos-1-ylamino)methylideneamino]-1-(5-phosphoribosyl)imidazole-4-carboxamide in the cytosol. 1-(5-phosphoribosyl)-5-[(5-phosphoribosylamino)methylideneamino)imidazole-4-carboxamide isomerase (EC 5.3.1.16), encoded by ERR1022335.contigs.RAST.CDS.1537.
- L-glutamine + 5-[(5-phospho-1-deoxyribulos-1-ylamino)methylideneamino]-1-(5-phosphoribosyl)imidazole-4-carboxamide -> 5-Amino-1-(5-Phospho-D-ribosyl)imidazole-4-carboxamide + D-erythro-1-(Imidazol-4-yl)glycerol 3-phosphate + L-glutamate + H+ in the cytosol. Imidazole-glycerol-3-phosphate synthase (EC 2.4.2.-), encoded by ERR1022335.contigs.RAST.CDS.774 and ERR1022335.contigs.RAST.CDS.1538.
- D-erythro-1-(Imidazol-4-yl)glycerol 3-phosphate -> H2O + 3-(Imidazol-4-yl)-2-oxopropyl phosphate in the cytosol. imidazoleglycerol-phosphate dehydratase (EC 4.2.1.19), encoded by ERR1022335.contigs.RAST.CDS.1540.
- 2-Oxoglutarate + L-Histidinol phosphate <-> L-glutamate + 3-(Imidazol-4-yl)-2-oxopropyl phosphate in the cytosol. Histidinol-phosphate aminotransferase (EC 2.6.1.9), encoded by unknown gene and ERR1022335.contigs.RAST.CDS.1541.
- L-Histidinol + NAD+ <-> H+ + L-Histidinal + NADH in the cytosol. L-histidinol:NAD+ oxidoreductase, encoded by ERR1022335.contigs.RAST.CDS.1542.
- H2O + L-Histidinal + NAD+ -> 2 H+ + L-histidine + NADH in the cytosol. L-histidinal:NAD+ oxidoreductase, encoded by ERR1022335.contigs.RAST.CDS.1542.
- H2O + imidazole-4-acetaldehyde + NAD+ -> 2 H+ + imidazol-4-ylacetate + NADH in the cytosol. Imidazole Acetaldeyde Dehydrogenase (EC 1.2.1.3), encoded by ERR1022335.contigs.RAST.CDS.465.
- H2O + Indole-3-acetamide -> indole-3-acetate + Ammonium in the cytosol. iad[c] amidohydrolase (EC 3.5.1.4), encoded by ERR1022335.contigs.RAST.CDS.613.